Adenosylcobalamin biosynthesis in Phenylobacterium soli

Class: Cofactor biosynthesis. Proteins placed by automatic annotation (unreviewed entries).

Sub-pathway: adenosylcobalamin from cob(II)yrinate a,c-diamide
Step 2 of 7: corrinoid adenosyltransferase (EC 2.5.1.17). Genes: DJ017_01075 (A0A328ATA3)
  2 cob(II)alamin + reduced [electron-transfer flavoprotein] + 2 ATP = 2 adenosylcob(III)alamin + 2 triphosphate + oxidized [electron-transfer flavoprotein] + 3 H(+) [RHEA:28671]
  2 cob(II)yrinate a,c diamide + reduced [electron-transfer flavoprotein] + 2 ATP = 2 adenosylcob(III)yrinate a,c-diamide + 2 triphosphate + oxidized [electron-transfer flavoprotein] + 3 H(+) [RHEA:11528]
